Protein modification > glycosylation > N-linked glycosylation > dolichol-phosphate biosynthesis > cis-prenyltransferase (LEW1)
Amborella trichopoda, MapMan bin assignment (PLAZA 5.0)

Identifier: 18.1.1.1.3
Parent bin: Protein modification > glycosylation > N-linked glycosylation > dolichol-phosphate biosynthesis

Genes assigned to this bin (1):
- ATR0733G063
